Pathway: Glycolysis / Gluconeogenesis - Maioricimonas rarisocia
KEGG pathway mri00010
Organism: Maioricimonas rarisocia (Prokaryotes > Bacteria > Planctomycetota > Maioricimonas)
Genes are placed on KEGG's reference pathway by orthology. The organism may not use every step.
Class: Metabolism > Carbohydrate metabolism

Glycolysis (Embden-Meyerhof pathway), glucose => pyruvate (module M00001, complete in this genome)
(1) alpha-D-Glucose => alpha-D-Glucose 6-phosphate. ATP + alpha-D-Glucose <=> ADP + alpha-D-Glucose 6-phosphate (R01786, EC 2.7.1.2). Catalysed by glucokinase: glcK_1 (Mal4_25750), glcK_2 (Mal4_43970), glcK_3 (Mal4_59110).
(2) alpha-D-Glucose 6-phosphate <=> D-Fructose 6-phosphate (R13199, EC 5.3.1.9). Catalysed by glucose-6-phosphate isomerase: pgi (Mal4_41440).
(3) D-Fructose 6-phosphate => D-Fructose 1,6-bisphosphate. ATP + D-Fructose 6-phosphate <=> ADP + D-Fructose 1,6-bisphosphate (R00756, EC 2.7.1.11). Catalysed by ATP-dependent phosphofructokinase / diphosphate-dependent phosphofructokinase: pfkA_1 (Mal4_26620), pfkA1 (Mal4_28800), pfkA_2 (Mal4_38630).
(4) D-Fructose 1,6-bisphosphate <=> Glycerone phosphate + D-Glyceraldehyde 3-phosphate (R01068, EC 4.1.2.13). Catalysed by fructose-bisphosphate aldolase, class II: fba (Mal4_06980); fructose-bisphosphate aldolase, class I: fbaB (Mal4_01940).
(5) Glycerone phosphate <=> D-Glyceraldehyde 3-phosphate. D-Glyceraldehyde 3-phosphate <=> Glycerone phosphate (R01015, EC 5.3.1.1). Catalysed by triosephosphate isomerase (TIM): Mal4_33520.
(6) D-Glyceraldehyde 3-phosphate <=> 3-Phospho-D-glyceroyl phosphate. D-Glyceraldehyde 3-phosphate + Orthophosphate + NAD+ <=> 3-Phospho-D-glyceroyl phosphate + NADH + H+ (R01061, EC 1.2.1.12). Catalysed by glyceraldehyde 3-phosphate dehydrogenase (phosphorylating): gapA (Mal4_10410).
(7) 3-Phospho-D-glyceroyl phosphate <=> 3-Phospho-D-glycerate. ATP + 3-Phospho-D-glycerate <=> ADP + 3-Phospho-D-glyceroyl phosphate (R01512, EC 2.7.2.3). Catalysed by phosphoglycerate kinase: pgk (Mal4_43170).
(8) 3-Phospho-D-glycerate <=> 2-Phospho-D-glycerate. 2-Phospho-D-glycerate <=> 3-Phospho-D-glycerate (R01518, EC 5.4.2.12). Catalysed by 2,3-bisphosphoglycerate-independent phosphoglycerate mutase: Mal4_14480, Mal4_59090.
(9) 2-Phospho-D-glycerate <=> Phosphoenolpyruvate. 2-Phospho-D-glycerate <=> Phosphoenolpyruvate + H2O (R00658, EC 4.2.1.11). Catalysed by enolase 1/2/3: eno (Mal4_26950).
(10) Phosphoenolpyruvate => Pyruvate. ATP + Pyruvate <=> ADP + Phosphoenolpyruvate (R00200, EC 2.7.1.40). Catalysed by pyruvate kinase: pyk (Mal4_16440).

Gluconeogenesis, oxaloacetate => fructose-6P (module M00003, complete in this genome)
(1) Oxaloacetate => Phosphoenolpyruvate. ATP + Oxaloacetate <=> ADP + Phosphoenolpyruvate + CO2 (R00341, EC 4.1.1.49). Catalysed by phosphoenolpyruvate carboxykinase (ATP): pckA (Mal4_29720).
(2) Phosphoenolpyruvate <=> 2-Phospho-D-glycerate. Reaction R00658 (eno), as in step 9 of module M00001.
(3) 2-Phospho-D-glycerate <=> 3-Phospho-D-glycerate. Reaction R01518 (Mal4_14480, Mal4_59090), as in step 8 of module M00001.
(4) 3-Phospho-D-glycerate <=> 3-Phospho-D-glyceroyl phosphate. Reaction R01512 (pgk), as in step 7 of module M00001.
(5) 3-Phospho-D-glyceroyl phosphate <=> D-Glyceraldehyde 3-phosphate. Reaction R01061 (gapA), as in step 6 of module M00001.
(6) D-Glyceraldehyde 3-phosphate <=> Glycerone phosphate. Reaction R01015 (Mal4_33520), as in step 5 of module M00001.
(7) Glycerone phosphate + D-Glyceraldehyde 3-phosphate <=> D-Fructose 1,6-bisphosphate. Reaction R01068 (fba, fbaB), as in step 4 of module M00001.
(8) D-Fructose 1,6-bisphosphate => D-Fructose 6-phosphate. D-Fructose 1,6-bisphosphate + H2O <=> D-Fructose 6-phosphate + Orthophosphate (R00762, EC 3.1.3.11). Catalysed by fructose-1,6-bisphosphatase I: fbp (Mal4_30740).

Pyruvate oxidation, pyruvate => acetyl-CoA (module M00307, complete in this genome)
(1) Pyruvate + Thiamin diphosphate => 2-(alpha-Hydroxyethyl)thiamine diphosphate. Pyruvate + Thiamin diphosphate <=> 2-(alpha-Hydroxyethyl)thiamine diphosphate + CO2 (R00014, EC 1.2.4.1). Catalysed by pyruvate dehydrogenase E1 component: aceE (Mal4_36650).
(2) 2-(alpha-Hydroxyethyl)thiamine diphosphate + Enzyme N6-(lipoyl)lysine <=> [Dihydrolipoyllysine-residue acetyltransferase] S-acetyldihydrolipoyllysine + Thiamin diphosphate (R03270, EC 1.2.4.1). Catalysed by pyruvate dehydrogenase E1 component: aceE.
(3) [Dihydrolipoyllysine-residue acetyltransferase] S-acetyldihydrolipoyllysine <=> Acetyl-CoA + Enzyme N6-(dihydrolipoyl)lysine. Acetyl-CoA + Enzyme N6-(dihydrolipoyl)lysine <=> CoA + [Dihydrolipoyllysine-residue acetyltransferase] S-acetyldihydrolipoyllysine (R02569, EC 2.3.1.12). Catalysed by pyruvate dehydrogenase E2 component (dihydrolipoyllysine-residue acetyltransferase): aceF (Mal4_31770).
Alternative to steps 1-3: Pyruvate => Acetyl-CoA. Pyruvate + CoA + NAD+ <=> Acetyl-CoA + CO2 + NADH + H+ (R00209, EC 1.2.1.104). Catalysed by pyruvate dehydrogenase E1 component: aceE; dihydrolipoyl dehydrogenase: lpd3 (Mal4_26920), lpdA (Mal4_41210); pyruvate dehydrogenase E2 component (dihydrolipoyllysine-residue acetyltransferase): aceF. Alternatively: 2 Reduced ferredoxin + Acetyl-CoA + CO2 + 2 H+ <=> 2 Oxidized ferredoxin + Pyruvate + CoA (R01196, EC 1.2.7.1, 1.2.7.11). Catalysed by 2-oxoglutarate/2-oxoacid ferredoxin oxidoreductase subunit alpha: korA (Mal4_37040); 2-oxoglutarate/2-oxoacid ferredoxin oxidoreductase subunit beta: korB (Mal4_37050); pyruvate-ferredoxin/flavodoxin oxidoreductase: nifJ (Mal4_54100). Alternatively: Pyruvate + CoA + Oxidized flavodoxin <=> Acetyl-CoA + CO2 + Reduced flavodoxin (R10866, EC 1.2.8.1). Catalysed by pyruvate-ferredoxin/flavodoxin oxidoreductase: nifJ.
(4) Enzyme N6-(dihydrolipoyl)lysine <=> Enzyme N6-(lipoyl)lysine. Enzyme N6-(dihydrolipoyl)lysine + NAD+ <=> Enzyme N6-(lipoyl)lysine + NADH + H+ (R07618, EC 1.8.1.4). Catalysed by dihydrolipoyl dehydrogenase: lpd3, lpdA.

Further reactions
alpha-D-Glucose <=> beta-D-Glucose (R01602, EC 5.1.3.3). Catalysed by aldose 1-epimerase: mro_1 (Mal4_07020), mro_2 (Mal4_07670), galM (Mal4_49960).
beta-D-Glucose => beta-D-Glucose 6-phosphate. ATP + beta-D-Glucose <=> ADP + beta-D-Glucose 6-phosphate (R01600, EC 2.7.1.2). Catalysed by glucokinase: glcK_1, glcK_2, glcK_3.
alpha-D-Glucose 6-phosphate <=> beta-D-Glucose 6-phosphate (R02739, EC 5.3.1.9). Catalysed by glucose-6-phosphate isomerase: pgi.
alpha-D-Glucose 6-phosphate <=> beta-D-Fructose 6-phosphate (R02740, EC 5.3.1.9). Catalysed by glucose-6-phosphate isomerase: pgi.
D-Fructose 6-phosphate <=> D-Fructose 1,6-bisphosphate. Diphosphate + D-Fructose 6-phosphate <=> Orthophosphate + D-Fructose 1,6-bisphosphate (R00764, EC 2.7.1.90). Catalysed by ATP-dependent phosphofructokinase / diphosphate-dependent phosphofructokinase: pfkA_1, pfkA1, pfkA_2.
Pyruvate <=> Phosphoenolpyruvate. ATP + Pyruvate + Orthophosphate <=> AMP + Phosphoenolpyruvate + Diphosphate (R00206, EC 2.7.9.1). Catalysed by pyruvate, orthophosphate dikinase: ppdK_1 (Mal4_37310).
Acetate => Acetyl-CoA. ATP + Acetate + CoA <=> AMP + Diphosphate + Acetyl-CoA (R00235, EC 6.2.1.1). Catalysed by acetyl-CoA synthetase: acsA (Mal4_15720).
Acetaldehyde <=> Acetate. Acetaldehyde + NAD+ + H2O <=> Acetate + NADH + H+ (R00710, EC 1.2.1.3). Catalysed by aldehyde dehydrogenase (NAD+): feaB (Mal4_19910), puuC (Mal4_25180), alkH (Mal4_42780).
(S)-Lactate <=> Pyruvate. (S)-Lactate + NAD+ <=> Pyruvate + NADH + H+ (R00703, EC 1.1.1.27). Catalysed by L-lactate dehydrogenase: ldh (Mal4_37580).
Ethanol <=> Acetaldehyde. Ethanol + NAD+ <=> Acetaldehyde + NADH + H+ (R00754, EC 1.1.1.1). Catalysed by alcohol dehydrogenase, propanol-preferring: adh (Mal4_03230).
D-Glucose 1-phosphate => alpha-D-Glucose. D-Glucose 1-phosphate + H2O <=> alpha-D-Glucose + Orthophosphate (R00947, EC 3.1.3.10). Catalysed by glucose-1-phosphatase: yihX (Mal4_27530).
D-Glucose 1-phosphate <=> alpha-D-Glucose 6-phosphate (R00959, EC 5.4.2.2). Catalysed by phosphoglucomutase: pgcA (Mal4_07150).

Modules complete in this genome
Glycolysis, core module involving three-carbon compounds (M00002)
Gluconeogenesis, oxaloacetate => fructose-6P (M00003)
Glycolysis (Embden-Meyerhof pathway), glucose => pyruvate (M00001)
Pyruvate oxidation, pyruvate => acetyl-CoA (M00307)
